Organism: Solanum lycopersicum
Source: MapMan bin assignment (MapMan store resource 539)

Genes assigned to this bin (1):
- Solyc04g026280

MapMan bin: Lipid metabolism > phytosterol metabolism > phytosterol homeostasis > regulatory protein (HISE1)
Identifier: 5.5.5.1
Parent bin: Lipid metabolism > phytosterol metabolism > phytosterol homeostasis
